Glycerolipid metabolism - Clostridium cf. saccharolyticum K10
KEGG pathway cso00561
Organism: Clostridium cf. saccharolyticum K10 (Prokaryotes > Bacteria > Clostridia > Lacrimispora)
Projected from a reference pathway through KEGG orthologs, so not all of it need apply to this organism.
Class: Metabolism > Lipid metabolism

Acylglycerol degradation (module M00098, partly present):
Step 1: Triacylglycerol => 1,2-Diacyl-sn-glycerol. Triacylglycerol + H2O <=> 1,2-Diacyl-sn-glycerol + Fatty acid (R02250, EC 3.1.1.3). Catalysed by triacylglycerol lipase: CLS_38800.
Step 2: 1,2-Diacyl-sn-glycerol => 1-Acylglycerol. 1,2-Diacyl-sn-glycerol + H2O <=> 1-Acylglycerol + Fatty acid (R02687, EC 3.1.1.3). Catalysed by triacylglycerol lipase: CLS_38800.
Step 3: 1-Acylglycerol => Glycerol. Reaction R01351. No gene is listed for this step.

Further reactions:
  1-Acyl-sn-glycerol 3-phosphate => Phosphatidate. Phosphatidate + CoA <=> 1-Acyl-sn-glycerol 3-phosphate + Acyl-CoA (R02241, EC 2.3.1.51). Catalysed by 1-acyl-sn-glycerol-3-phosphate acyltransferase: CLS_08210.
  Glycerol => sn-Glycerol 3-phosphate. ATP + Glycerol <=> ADP + sn-Glycerol 3-phosphate (R00847, EC 2.7.1.30). Catalysed by glycerol kinase: CLS_14960, CLS_37020.
  Acyl phosphate + sn-Glycerol 3-phosphate => 1-Acyl-sn-glycerol 3-phosphate. Acyl phosphate + sn-Glycerol 3-phosphate <=> 1-Acyl-sn-glycerol 3-phosphate + Orthophosphate (R12241, EC 2.3.1.275). Catalysed by acyl phosphate:glycerol-3-phosphate acyltransferase: CLS_26630.
  Digalactosyl-diacylglycerol => 1,2-Diacyl-3-beta-D-galactosyl-sn-glycerol. Digalactosyl-diacylglycerol + H2O <=> 1,2-Diacyl-3-beta-D-galactosyl-sn-glycerol + D-Galactose (R04470, EC 3.2.1.22). Catalysed by alpha-galactosidase: CLS_32520.
  Glycerone => Glycerone phosphate. Phosphoenolpyruvate + Glycerone <=> Pyruvate + Glycerone phosphate (R01012, EC 2.7.1.121). Catalysed by phosphoenolpyruvate---glycerone phosphotransferase subunit DhaK: CLS_12830; phosphoenolpyruvate---glycerone phosphotransferase subunit DhaL: CLS_12840; phosphoenolpyruvate---glycerone phosphotransferase subunit DhaM: CLS_12850.
  D-Glycerate => 2-Phospho-D-glycerate. D-Glycerate + ATP <=> 2-Phospho-D-glycerate + ADP (R08572, EC 2.7.1.165). Catalysed by glycerate 2-kinase: CLS_11320.
